MapMan bin: Protein homeostasis > ubiquitin-proteasome system > ubiquitin-fold protein deconjugation > ubiquitin deconjugation > OTU deubiquitinase activities
Species: Avicennia marina
Database: MapMan bin assignment (PLAZA 5.0)
Identifier: 19.2.3.1.2
Parent bin: Protein homeostasis > ubiquitin-proteasome system > ubiquitin-fold protein deconjugation > ubiquitin deconjugation
Child terms with annotated genes: Protein homeostasis > ubiquitin-proteasome system > ubiquitin-fold protein deconjugation > ubiquitin deconjugation > OTU deubiquitinase activities > deubiquitinase (OTU1) (1); Protein homeostasis > ubiquitin-proteasome system > ubiquitin-fold protein deconjugation > ubiquitin deconjugation > OTU deubiquitinase activities > deubiquitinase (OTU2) (1); Protein homeostasis > ubiquitin-proteasome system > ubiquitin-fold protein deconjugation > ubiquitin deconjugation > OTU deubiquitinase activities > deubiquitinase (OTU3-4) (4); Protein homeostasis > ubiquitin-proteasome system > ubiquitin-fold protein deconjugation > ubiquitin deconjugation > OTU deubiquitinase activities > deubiquitinase (OTU5) (1); Protein homeostasis > ubiquitin-proteasome system > ubiquitin-fold protein deconjugation > ubiquitin deconjugation > OTU deubiquitinase activities > deubiquitinase (OTU6-12) (10)

Protein homeostasis > ubiquitin-proteasome system > ubiquitin-fold protein deconjugation > ubiquitin deconjugation > OTU deubiquitinase activities > deubiquitinase (OTU1) (1):
- MSTRG.455

Protein homeostasis > ubiquitin-proteasome system > ubiquitin-fold protein deconjugation > ubiquitin deconjugation > OTU deubiquitinase activities > deubiquitinase (OTU2) (1):
- MSTRG.26280

Protein homeostasis > ubiquitin-proteasome system > ubiquitin-fold protein deconjugation > ubiquitin deconjugation > OTU deubiquitinase activities > deubiquitinase (OTU3-4) (4):
MSTRG.410, MSTRG.10832, MSTRG.13317, MSTRG.10233

Protein homeostasis > ubiquitin-proteasome system > ubiquitin-fold protein deconjugation > ubiquitin deconjugation > OTU deubiquitinase activities > deubiquitinase (OTU5) (1):
MSTRG.16494

Protein homeostasis > ubiquitin-proteasome system > ubiquitin-fold protein deconjugation > ubiquitin deconjugation > OTU deubiquitinase activities > deubiquitinase (OTU6-12) (10):
MSTRG.14881 MSTRG.18679 MSTRG.18768 MSTRG.21029 MSTRG.21104 MSTRG.23733 MSTRG.27480 MSTRG.3031 MSTRG.5753 MSTRG.8137
